# RNA processing > RNA modification > tRNA maturation > KEOPS/EKC threonylcarbamoyl-AMP synthase complex > component PCC1

Organism: Arabidopsis thaliana
Source: MapMan bin assignment (MapMan store resource 532)

Genes assigned to this bin (1):
- AT5G53045 (transcription factor)

Identifier: 16.2.4.2.4
Parent bin: RNA processing > RNA modification > tRNA maturation > KEOPS/EKC threonylcarbamoyl-AMP synthase complex
